MapMan bin: Nutrient uptake > metal homeostasis > iron > chelation-based strategy uptake > phytosiderophore biosynthesis
Species: Ceratophyllum demersum
Database: MapMan bin assignment (PLAZA 5.0)
Identifier: 25.4.2.2.1
Parent bin: Nutrient uptake > metal homeostasis > iron > chelation-based strategy uptake
Child terms with annotated genes: Nutrient uptake > metal homeostasis > iron > chelation-based strategy uptake > phytosiderophore biosynthesis > nicotianamine synthase (2)

Nutrient uptake > metal homeostasis > iron > chelation-based strategy uptake > phytosiderophore biosynthesis > nicotianamine synthase (2):
CDE01G0827, CDE05G1036
